Organism: Aurantiacibacter spongiae. Proteins placed by automatic annotation (unreviewed entries).

Sub-pathway: L-homocysteine from O-succinyl-L-homoserine
Step 1 of 1. Genes: metZ (EG799_03210, A0A3N5CQ59)
  O-succinyl-L-homoserine + hydrogen sulfide = L-homocysteine + succinate [RHEA:27826]

Sub-pathway: L-homoserine from L-aspartate
Step 1 of 3: aspartate kinase (EC 2.7.2.4). Genes: EG799_08475 (A0A3N5CVX3)
  L-aspartate + ATP = 4-phospho-L-aspartate + ADP [RHEA:23776]
Step 2 of 3: aspartate-semialdehyde dehydrogenase (EC 1.2.1.11). Genes: asd (EG799_02365, A0A3N5DIW6)
  L-aspartate 4-semialdehyde + phosphate + NADP(+) = 4-phospho-L-aspartate + NADPH + H(+) [RHEA:24284]

Sub-pathway: L-methionine from L-homocysteine (MetH route)
Step 1 of 1: methionine synthase (EC 2.1.1.13). Genes: metH (EG799_12005, A0A3N5CV95)
  (6S)-5-methyl-5,6,7,8-tetrahydrofolate + L-homocysteine = (6S)-5,6,7,8-tetrahydrofolate + L-methionine [RHEA:11172]

Sub-pathway: O-acetyl-L-homoserine from L-homoserine
Step 1 of 1: homoserine O-acetyltransferase (EC 2.3.1.31). Genes: metXA (EG799_05655, A0A3N5CQ58)
  L-homoserine + acetyl-CoA = O-acetyl-L-homoserine + CoA [RHEA:13701]

Not placed at a step:
Other members. Genes: EG799_06555 (A0A3N5CRS8)

Pathway: L-methionine biosynthesis via de novo pathway (amino-acid biosynthesis) in Aurantiacibacter spongiae.
